Cell cycle > interphase > DNA replication > telomere replication
Cyanidioschyzon merolae, MapMan bin assignment (Mercator4 X4, Ensembl Plants 39)

Identifier: 13.2.2.5
Parent bin: Cell cycle > interphase > DNA replication
Child terms with annotated genes: Cell cycle > interphase > DNA replication > telomere replication > telomerase ribonucleoprotein complex (1)

Cell cycle > interphase > DNA replication > telomere replication > telomerase ribonucleoprotein complex (1):
- CYME_CMD110C (probable telomerase reverse transcriptase)
